One subsystem of AGORA2 Turicibacter sanguinis ERR1022280, a genome-scale metabolic model of Turicibacter sanguinis ERR1022280, version 2.01: 52 reactions and 28 genes.

1. CDP-glycerol polyglycerophosphate glycerophosphotransferase
   N-Acetyl-beta-D-mannosaminyl-1,4-N-acetyl-D- glucosaminyldiphosphoundecaprenol + 45 CDPglycerol <=> 45 CMP + 45 H+ + Prenol-45n teichoic acid  (cytosol)

2. D-alanine-polyphosphoribitol ligase
   45 D-alanine + 45 ATP + Prenol-45n teichoic acid => 45 AMP + 45 H2O + 45 Diphosphate + Prenol-45n teichoic acid-alanine substituted  (cytosol)

3. Teichoic acid D-alanine substituted export
   Peptidoglycan polymer (n-1 subunits) + Prenol-45n teichoic acid-alanine substituted <=> glycerol teichoic acid (n=45), linked, D-ala substituted + Undecaprenyl phosphate  (cytosol)
   Genes: ERR1022280.contigs.RAST.CDS.92 and ERR1022280.contigs.RAST.CDS.93

4. UDP-N-acetylglucosamine:undecaprenylphosphate N-acetylglucosamine -1-phosphate transferase, EC 2.7.8.33
   UDP-N-acetyl-alpha-D-glucosamine(2-) + Undecaprenyl phosphate => UMP + Undecaprenyl diphospho N-acetyl-glucosamine  (cytosol)
   Genes: ERR1022280.contigs.RAST.CDS.1575

5. Minor teichoic acid synthesis (n=30)
   H2O + 30 UDP-N-acetyl-D-galactosamine(2-) + 30 UDPglucose <=> minor teichoic acid (acetylgalactosamine glucose phosphate, n=30) + 30 UDP + 30 UMP  (cytosol)

6. phospho-N-acetylmuramoyl-pentapeptide-transferase (gamma-glutamate), EC 2.7.8.13
   UDP-N-acetylmuramoyl-L-alanyl-gamma-D-glutamyl-L-lysyl-D-alanyl-D-alanine + Undecaprenyl phosphate => Undecaprenyl-diphospho-N-acetylmuramoyl-L-alanyl-gamma-D-glutamyl-L-lysyl-D-alanyl-D-alanine + UMP  (cytosol)
   Genes: ERR1022280.contigs.RAST.CDS.3041

7. UDP-N-acetylglucosamine-N-acetylmuramyl-(pentapeptide)pyrophosphoryl-undecaprenol N-acetylglucosamine transferase, EC 2.4.1.227
   Undecaprenyl-diphospho-N-acetylmuramoyl-L-alanyl-gamma-D-glutamyl-L-lysyl-D-alanyl-D-alanine + UDP-N-acetyl-alpha-D-glucosamine(2-) => H+ + Undecaprenyl-diphospho-N-acetylmuramoyl-(N-acetylglucosamine)-L-alanyl-gamma-D-glutamyl-L-lysyl-D-alanyl-D-alanine + UDP  (cytosol)
   Genes: ERR1022280.contigs.RAST.CDS.3044

8. glutamine synthetase (uaaGgla), EC 6.3.1.2
   ATP + Ammonium + Undecaprenyl-diphospho-N-acetylmuramoyl-(N-acetylglucosamine)-L-alanyl-gamma-D-glutamyl-L-lysyl-D-alanyl-D-alanine => ADP + H+ + phosphate + Undecaprenyl-diphospho-N-acetylmuramoyl-(N-acetylglucosamine)-L-alanyl-D-isoglutaminyl-L-lysyl-D-alanyl-D-alanine  (cytosol)
   Genes: ERR1022280.contigs.RAST.CDS.1227

9. phospho-N-acetylmuramoyl-pentapeptide-transferase (meso-2,6-diaminopimelate), EC 2.7.8.13
   Undecaprenyl phosphate + UDP-N-acetylmuramoyl-L-alanyl-D-glutamyl-meso-2,6-diaminopimeloyl-D-alanyl-D-alanine => Undecaprenyl-diphospho-N-acetylmuramoyl-L-alanyl-D-glutamyl-meso-2,6-diaminopimeloyl-D-alanyl-D-alanine + UMP  (cytosol)
   Genes: ERR1022280.contigs.RAST.CDS.3041

10. UDP-N-acetylglucosamine-N-acetylmuramyl-(pentapeptide)pyrophosphoryl-undecaprenol N-acetylglucosamine transferase, EC 2.4.1.227
   UDP-N-acetyl-alpha-D-glucosamine(2-) + Undecaprenyl-diphospho-N-acetylmuramoyl-L-alanyl-D-glutamyl-meso-2,6-diaminopimeloyl-D-alanyl-D-alanine => H+ + Undecaprenyl-diphospho-N-acetylmuramoyl-(N-acetylglucosamine)-L-ala-D-glu-meso-2,6-diaminopimeloyl-D-ala-D-ala + UDP  (cytosol)
   Genes: ERR1022280.contigs.RAST.CDS.3044

11. glutamine synthetase (uaagmda), EC 6.3.1.2
   ATP + Ammonium + Undecaprenyl-diphospho-N-acetylmuramoyl-(N-acetylglucosamine)-L-ala-D-glu-meso-2,6-diaminopimeloyl-D-ala-D-ala => ADP + H+ + phosphate + Undecaprenyl-diphospho-N-acetylmuramoyl-(N-acetylglucosamine)-L-alanyl-D-glutaminyl-meso-2,6-diaminopimeloyl-D-alanyl-D-alanine  (cytosol)
   Genes: ERR1022280.contigs.RAST.CDS.1227

12. Peptidoglycan subunit synthesis
   Peptidoglycan polymer (n-1 subunits) + H+ + Undecaprenyl-diphospho-N-acetylmuramoyl-(N-acetylglucosamine)-L-ala-D-glu-meso-2,6-diaminopimeloyl-D-ala-D-ala => Peptidoglycan polymer (n subunits) + CO2 + Undecaprenyl diphosphate  (cytosol)
   Genes: ERR1022280.contigs.RAST.CDS.859 or ERR1022280.contigs.RAST.CDS.2370

13. undecaprenyl-diphosphatase, EC 3.6.1.27
   H2O + Undecaprenyl diphosphate => H+ + phosphate + Undecaprenyl phosphate  (cytosol)
   Genes: ERR1022280.contigs.RAST.CDS.2538

14. Teichoic acid glucose substituted export
   Peptidoglycan polymer (n-1 subunits) + Prenol-45n teichoic acid-glucose substituted <=> glycerol teichoic acid (n=45), linked, glucose substituted + Undecaprenyl phosphate  (cytosol)
   Genes: ERR1022280.contigs.RAST.CDS.93 and ERR1022280.contigs.RAST.CDS.92

15. Teichoic acid unsubstituted export
   Peptidoglycan polymer (n-1 subunits) + Prenol-45n teichoic acid <=> glycerol teichoic acid (n=45), linked, unsubstituted + Undecaprenyl phosphate  (cytosol)
   Genes: ERR1022280.contigs.RAST.CDS.92 and ERR1022280.contigs.RAST.CDS.93

16. Polyglycerol-phosphate alpha-glucosyltransferase
   Prenol-45n teichoic acid + 45 UDPglucose <=> 45 H+ + Prenol-45n teichoic acid-glucose substituted + 45 UDP  (cytosol)

17. glucosamine-1-phosphate N-acetyltransferase, EC 2.3.1.157
   Acetyl-CoA + D-Glucosamine 1-phosphate => N-Acetyl-D-glucosamine 1-phosphate + CoA + H+  (cytosol)
   Genes: ERR1022280.contigs.RAST.CDS.2474 and ERR1022280.contigs.RAST.CDS.2474

18. glutamine synthetase (uaaAgld), EC 6.3.1.2
   ATP + Ammonium + Undecaprenyl-diphospho-N-acetylmuramoyl-(N-acetylglucosamine)-L-alanyl-D-glutamyl-L-lysyl-D-alanyl-D-alanine => ADP + H+ + phosphate + Undecaprenyl-diphospho-N-acetylmuramoyl-(N-acetylglucosamine)-L-alanyl-D-glutaminyl-L-lysyl-D-alanyl-D-alanine  (cytosol)
   Genes: ERR1022280.contigs.RAST.CDS.1227

19. Hexadecanoyl(palmitoyl)-glycerol-3-phosphate O-acyltransferase
   Glycerol 3-phosphate + fa6coa,Iso-C16:0 CoA Isohexadecanoyl-CoA <=> 1-hexadecanoyl-sn-glycerol 3-phosphate + CoA  (cytosol)
   Genes: ERR1022280.contigs.RAST.CDS.2392 and ERR1022280.contigs.RAST.CDS.2896

20. isoheptadecanoyl-UDP-glucosyltransferase (monoglucosyl)
   1,2-Diisoheptadecanoyl-sn-glycerol + UDPglucose <=> H+ + Monoglucosyl-1,2 diisoheptadecanoylglycerol + UDP  (cytosol)
   Genes: ERR1022280.contigs.RAST.CDS.2323 or ERR1022280.contigs.RAST.CDS.943

21. isoheptadecanoyl-UDP-glucosyltransferase (diglucosyl)
   Monoglucosyl-1,2 diisoheptadecanoylglycerol + UDPglucose <=> Diglucosyl-1,2 diisoheptadecanoylglycerol + H+ + UDP  (cytosol)
   Genes: ERR1022280.contigs.RAST.CDS.2323 or ERR1022280.contigs.RAST.CDS.943

22. isopentadecanoyl-UDP-glucosyltransferase (monoglucosyl)
   1,2-Diisopentadecanoyl-sn-glycerol + UDPglucose <=> H+ + Monoglucosyl-1,2 diisopentadecanoylglycerol + UDP  (cytosol)
   Genes: ERR1022280.contigs.RAST.CDS.943 or ERR1022280.contigs.RAST.CDS.2323

23. isopentadecanoyl-UDP-glucosyltransferase (diglucosyl)
   Monoglucosyl-1,2 diisopentadecanoylglycerol + UDPglucose <=> Diglucosyl-1,2 diisopentadecanoylglycerol + H+ + UDP  (cytosol)
   Genes: ERR1022280.contigs.RAST.CDS.943 or ERR1022280.contigs.RAST.CDS.2323

24. isotetradecanoyl-UDP-glucosyltransferase (monoglucosyl)
   1,2-Diisotetradecanoyl-sn-glycerol + UDPglucose <=> H+ + Monoglucosyl-1,2 diisotetradecanoylglycerol + UDP  (cytosol)
   Genes: ERR1022280.contigs.RAST.CDS.2323 or ERR1022280.contigs.RAST.CDS.943

25. isotetradecanoyl-UDP-glucosyltransferase (diglucosyl)
   Monoglucosyl-1,2 diisotetradecanoylglycerol + UDPglucose <=> Diglucosyl-1,2 diisotetradecanoylglycerol + H+ + UDP  (cytosol)
   Genes: ERR1022280.contigs.RAST.CDS.2323 or ERR1022280.contigs.RAST.CDS.943

26. isohexadecanoyl-UDP-glucosyltransferase (monoglucosyl)
   1,2-Diisohexadecanoyl-sn-glycerol + UDPglucose <=> H+ + Monoglucosyl-1,2 diisohexadecanoylglycerol + UDP  (cytosol)
   Genes: ERR1022280.contigs.RAST.CDS.943 or ERR1022280.contigs.RAST.CDS.2323

27. isohexadecanoyl-UDP-glucosyltransferase (diglucosyl)
   Monoglucosyl-1,2 diisohexadecanoylglycerol + UDPglucose <=> Diglucosyl-1,2 diisohexadecanoylglycerol + H+ + UDP  (cytosol)
   Genes: ERR1022280.contigs.RAST.CDS.943 or ERR1022280.contigs.RAST.CDS.2323

28. Myristoyl-UDP-glucosyltransferase monoglucosyl
   1,2-Diacyl-sn-glycerol (ditetradecanoyl, n-C14:0) + UDPglucose <=> H+ + Monoglucosyl-1,2 dimyristoylglycerol + UDP  (cytosol)
   Genes: ERR1022280.contigs.RAST.CDS.943 or ERR1022280.contigs.RAST.CDS.2323

29. Myristoyl-UDP-glucosyltransferase diglucosyl
   Monoglucosyl-1,2 dimyristoylglycerol + UDPglucose <=> Diglucosyl-1,2 dimyristoylglycerol + H+ + UDP  (cytosol)
   Genes: ERR1022280.contigs.RAST.CDS.943 or ERR1022280.contigs.RAST.CDS.2323

30. phosphoglucosamine mutase, EC 5.4.2.10
   D-Glucosamine 1-phosphate <=> D-Glucosamine 6-phosphate  (cytosol)
   Genes: ERR1022280.contigs.RAST.CDS.599 or ERR1022280.contigs.RAST.CDS.70

31. Palmitoyl-UDP-glucosyltransferase monoglucosyl
   1,2-Diacyl-sn-glycerol (dihexadecanoyl, n-C16:0) + UDPglucose <=> H+ + Monoglucosyl-1,2 dipalmitoylglycerol + UDP  (cytosol)
   Genes: ERR1022280.contigs.RAST.CDS.2323 or ERR1022280.contigs.RAST.CDS.943

32. Palmitoyl-UDP-glucosyltransferase diglucosyl
   Monoglucosyl-1,2 dipalmitoylglycerol + UDPglucose <=> Diglucosyl-1,2 dipalmitoylglycerol + H+ + UDP  (cytosol)
   Genes: ERR1022280.contigs.RAST.CDS.2323 or ERR1022280.contigs.RAST.CDS.943

33. Stearoyl-glycerol-3-phosphate O-acyltransferase
   Glycerol 3-phosphate + Stearoyl-CoA (n-C18:0CoA) => 1-octadecanoyl-sn-glycerol 3-phosphate + CoA  (cytosol)
   Genes: ERR1022280.contigs.RAST.CDS.2896 and ERR1022280.contigs.RAST.CDS.2392

34. Stearoyl-UDP-glucosyltransferase monoglucosyl
   1,2-Diacyl-sn-glycerol (dioctadecanoyl, n-C18:0) + UDPglucose => H+ + Monoglucosyl-1,2 distearoylglycerol + UDP  (cytosol)
   Genes: ERR1022280.contigs.RAST.CDS.2323 or ERR1022280.contigs.RAST.CDS.943

35. Stearoyl-UDP-glucosyltransferase diglucosyl
   Monoglucosyl-1,2 distearoylglycerol + UDPglucose => Diglucosyl-1,2 distearoylglycerol + H+ + UDP  (cytosol)
   Genes: ERR1022280.contigs.RAST.CDS.943 or ERR1022280.contigs.RAST.CDS.2323

36. Tetradecanoyl-CoA(myristoyl)-glycerol-3-phosphate O-acyltransferase
   Glycerol 3-phosphate + Tetradecanoyl-CoA (n-C14:0CoA) <=> 1-tetradecanoyl-sn-glycerol 3-phosphate + CoA  (cytosol)
   Genes: ERR1022280.contigs.RAST.CDS.2392 and ERR1022280.contigs.RAST.CDS.2896

37. DTDP-4-Dehydrorhamnose 3, 5-Epimerase, EC 5.1.3.13
   dTDP-4-dehydro-6-deoxy-alpha-D-glucose(2-) => dTDP-4-dehydro-6-deoxy-L-mannose(2-)  (cytosol)
   Genes: ERR1022280.contigs.RAST.CDS.95

38. myristoyl-lipoteichoic acid synthesis (n=24), linked, N-acetylglucosamine substituted, EC 2.7.8.-
   Myristoyllipoteichoic acid (n=24), linked, unsubstituted + 24 UDP-N-acetyl-alpha-D-glucosamine(2-) <=> 24 H+ + Myristoyllipoteichoic acid (n=24), linked, N-acetyl-D-glucosamine + 24 UDP  (cytosol)
   Genes: ERR1022280.contigs.RAST.CDS.1575

39. palmitoyl-lipoteichoic acid synthesis (n=24), linked, N-acetylglucosamine substituted, EC 2.7.8.-
   Palmitoyllipoteichoic acid (n=24), linked, unsubstituted + 24 UDP-N-acetyl-alpha-D-glucosamine(2-) <=> 24 H+ + Palmitoyllipoteichoic acid (n=24), linked, N-acetyl-D-glucosamine + 24 UDP  (cytosol)
   Genes: ERR1022280.contigs.RAST.CDS.1575

40. stearoyl-lipoteichoic acid synthesis (n=24), linked, N-acetylglucosamine substituted, EC 2.7.8.-
   Stearoyllipoteichoic acid (n=24), linked, unsubstituted + 24 UDP-N-acetyl-alpha-D-glucosamine(2-) <=> 24 H+ + Stearoyllipoteichoic acid (n=24), linked, N-acetyl-D-glucosamine + 24 UDP  (cytosol)
   Genes: ERR1022280.contigs.RAST.CDS.1575

41. anteisopentadecanoyl-lipoteichoic acid synthesis (n=24), linked, N-acetylglucosamine substituted, EC 2.7.8.-
   Anteisopentadecanoyllipoteichoic acid (n=24), linked, unsubstituted + 24 UDP-N-acetyl-alpha-D-glucosamine(2-) <=> Anteisopentadecanoyllipoteichoic acid (n=24), linked, N-acetyl-D-glucosamine + 24 H+ + 24 UDP  (cytosol)
   Genes: ERR1022280.contigs.RAST.CDS.1575

42. anteisoheptadecanoyl-lipoteichoic acid synthesis (n=24), linked, N-acetylglucosamine substituted, EC 2.7.8.-
   Anteisoheptadecanoyllipoteichoic acid (n=24), linked, unsubstituted + 24 UDP-N-acetyl-alpha-D-glucosamine(2-) <=> Anteisoheptadecanoyllipoteichoic acid (n=24), linked, N-acetyl-D-glucosamine + 24 H+ + 24 UDP  (cytosol)
   Genes: ERR1022280.contigs.RAST.CDS.1575

43. isotetradecanoyl-lipoteichoic acid synthesis (n=24), linked, N-acetylglucosamine substituted, EC 2.7.8.-
   Isotetradecanoyllipoteichoic acid (n=24), linked, unsubstituted + 24 UDP-N-acetyl-alpha-D-glucosamine(2-) <=> 24 H+ + Isotetradecanoyllipoteichoic acid (n=24), linked, N-acetyl-D-glucosamine + 24 UDP  (cytosol)
   Genes: ERR1022280.contigs.RAST.CDS.1575

44. isopentadecanoyl-lipoteichoic acid synthesis (n=24), linked, N-acetylglucosamine substituted, EC 2.7.8.-
   Isopentadecanoyllipoteichoic acid (n=24), linked, unsubstituted + 24 UDP-N-acetyl-alpha-D-glucosamine(2-) <=> 24 H+ + Isopentadecanoyllipoteichoic acid (n=24), linked, N-acetyl-D-glucosamine + 24 UDP  (cytosol)
   Genes: ERR1022280.contigs.RAST.CDS.1575

45. isohexadecanoyl-lipoteichoic acid synthesis (n=24), linked, N-acetylglucosamine substituted, EC 2.7.8.-
   Isohexadecanoyllipoteichoic acid (n=24), linked, unsubstituted + 24 UDP-N-acetyl-alpha-D-glucosamine(2-) <=> 24 H+ + Isohexadecanoyllipoteichoic acid (n=24), linked, N-acetyl-D-glucosamine + 24 UDP  (cytosol)
   Genes: ERR1022280.contigs.RAST.CDS.1575

46. isoheptadecanoyl-lipoteichoic acid synthesis (n=24), linked, N-acetylglucosamine substituted, EC 2.7.8.-
   Isoheptadecanoyllipoteichoic acid (n=24), linked, unsubstituted + 24 UDP-N-acetyl-alpha-D-glucosamine(2-) <=> 24 H+ + Isoheptadecanoyllipoteichoic acid (n=24), linked, N-acetyl-D-glucosamine + 24 UDP  (cytosol)
   Genes: ERR1022280.contigs.RAST.CDS.1575

47. UDP-N-acetylenolpyruvoylglucosamine reductase, EC 1.1.1.158
   H+ + NADPH + UDP-N-acetyl-3-O-(1-carboxyvinyl)-D-glucosamine => NADP+ + UDP-N-acetylmuramate  (cytosol)
   Genes: ERR1022280.contigs.RAST.CDS.3045

48. UDP-N-acetylmuramoyl-L-alanine synthetase, EC 6.3.2.8
   L-alanine + ATP + UDP-N-acetylmuramate => ADP + H+ + phosphate + UDP-N-acetylmuramoyl-L-alanine  (cytosol)
   Genes: ERR1022280.contigs.RAST.CDS.444

49. UDP-N-acetylmuramoyl-L-alanyl-D-glutamate synthetase, EC 6.3.2.9
   ATP + D-Glutamate + UDP-N-acetylmuramoyl-L-alanine => ADP + H+ + phosphate + UDP-N-acetylmuramoyl-L-alanyl-D-glutamate  (cytosol)
   Genes: ERR1022280.contigs.RAST.CDS.3042

50. UDP-N-acetylmuramoyl-L-alanyl-D-glutamyl-meso-2,6-diaminopimelate synthetase, EC 6.3.2.13
   meso-2,6-Diaminoheptanedioate + ATP + UDP-N-acetylmuramoyl-L-alanyl-D-glutamate => ADP + H+ + phosphate + UDP-N-acetylmuramoyl-L-alanyl-D-gamma-glutamyl-meso-2,6-diaminopimelate  (cytosol)
   Genes: ERR1022280.contigs.RAST.CDS.1506 or ERR1022280.contigs.RAST.CDS.3040

51. UDP-N-acetylmuramoyl-L-alanyl-D-glutamyl-meso-2,6-diaminopimeloyl-D-alanyl-D-alanine synthetase, EC 6.3.2.15
   D-Alanyl-D-alanine + ATP + UDP-N-acetylmuramoyl-L-alanyl-D-gamma-glutamyl-meso-2,6-diaminopimelate => ADP + H+ + phosphate + UDP-N-acetylmuramoyl-L-alanyl-D-glutamyl-meso-2,6-diaminopimeloyl-D-alanyl-D-alanine  (cytosol)
   Genes: ERR1022280.contigs.RAST.CDS.513 or ERR1022280.contigs.RAST.CDS.2611 or ERR1022280.contigs.RAST.CDS.510 or ERR1022280.contigs.RAST.CDS.511 or ERR1022280.contigs.RAST.CDS.514

52. Undecaprenyl diphosphate synthase, EC 2.5.1.31
   Farnesyl diphosphate + 8 Isopentenyl diphosphate => 8 Diphosphate + Undecaprenyl diphosphate  (cytosol)
   Genes: ERR1022280.contigs.RAST.CDS.2998

Subsystem: Cell wall biosynthesis